Organism: Pedobacter frigidisoli. Proteins placed by automatic annotation (unreviewed entries).

Member: 6-carboxytetrahydropterin synthase (EC 4.1.2.50). Genes: EZ449_05205 (A0A4R0P4U3)
  7,8-dihydroneopterin 3'-triphosphate + H2O = 6-carboxy-5,6,7,8-tetrahydropterin + triphosphate + acetaldehyde + 2 H(+) [RHEA:27966]
Member: 7-carboxy-7-deazaguanine synthase (EC 4.3.99.3). Genes: queE (EZ449_17755, A0A4R0NT83)
  6-carboxy-5,6,7,8-tetrahydropterin + H(+) = 7-carboxy-7-carbaguanine + NH4(+) [RHEA:27974]

Pathway: 7-cyano-7-deazaguanine biosynthesis (purine metabolism) in Pedobacter frigidisoli.
